A KEGG organism pathway
Organism: Chryseobacterium rhizoplanae (Prokaryotes > Bacteria > Bacteroidota > Chryseobacterium)
Derived from the reference map by orthology, which does not show that the pathway is active here.

[Reactions]
UDP-glucose <=> UDP-glucuronate. UDP-glucose + H2O + 2 NAD+ <=> UDP-glucuronate + 2 NADH + 2 H+ (R00286, EC 1.1.1.22). Catalysed by UDPglucose 6-dehydrogenase: KB553_17615.
D-Xylulose <=> D-Xylulose 5-phosphate. ATP + D-Xylulose <=> ADP + D-Xylulose 5-phosphate (R01639, EC 2.7.1.17). Catalysed by xylulokinase: KB553_00665.
D-Glucuronate <=> D-Fructuronate (R01482, EC 5.3.1.12). Catalysed by glucuronate isomerase: uxaC (KB553_00695).
D-Mannonate <=> 2-Dehydro-3-deoxy-D-gluconate. D-Mannonate <=> 2-Dehydro-3-deoxy-D-gluconate + H2O (R05606, EC 4.2.1.8). Catalysed by mannonate dehydratase: uxuA (KB553_00685).
D-Galacturonate <=> D-Tagaturonate (R01983, EC 5.3.1.12). Catalysed by glucuronate isomerase: uxaC.
2,5-Dioxopentanoate => 2-Oxoglutarate. 2,5-Dioxopentanoate + NADP+ + H2O <=> 2-Oxoglutarate + NADPH + H+ (R00264, EC 1.2.1.26). Catalysed by 2,5-dioxopentanoate dehydrogenase: KB553_03870.
D-Xylose <=> D-Xylulose (R01432, EC 5.3.1.5). Catalysed by xylose isomerase: xylA (KB553_00670).
D-Ribulose 5-phosphate <=> D-Xylulose 5-phosphate (R01529, EC 5.1.3.1). Catalysed by ribulose-phosphate 3-epimerase: rpe (KB553_01955).
D-Ribulose <=> D-Ribulose 5-phosphate. ATP + D-Ribulose <=> ADP + D-Ribulose 5-phosphate (R01526, EC 2.7.1.16). Catalysed by L-ribulokinase: KB553_00790.
L-Arabinose <=> L-Ribulose (R01761, EC 5.3.1.4). Catalysed by L-arabinose isomerase: araA (KB553_00800).
L-Ribulose <=> L-Ribulose 5-phosphate. ATP + L-Ribulose <=> ADP + L-Ribulose 5-phosphate (R02439, EC 2.7.1.16). Catalysed by L-ribulokinase: KB553_00790.
L-Ribulose 5-phosphate <=> D-Xylulose 5-phosphate (R05850, EC 5.1.3.4). Catalysed by L-ribulose-5-phosphate 4-epimerase: KB553_00795.

Name of this pathway: Pentose and glucuronate interconversions - Chryseobacterium rhizoplanae
KEGG pathway crhi00040
Class: Metabolism > Carbohydrate metabolism
